Siroheme biosynthesis in Nitrosopumilus maritimus SCM1

Class: Porphyrin-containing compound metabolism. Proteins placed by automatic annotation (unreviewed entries).

Sub-pathway: sirohydrochlorin from precorrin-2
Step 1 of 1: precorrin-2 dehydrogenase (EC 1.3.1.76). Genes: Nmar_0511 (A9A1Z4)
  precorrin-2 + NAD(+) = sirohydrochlorin + NADH + 2 H(+) [RHEA:15613]
